UMP biosynthesis via de novo pathway in Acetatifactor muris

Class: Pyrimidine metabolism. Proteins placed by automatic annotation (unreviewed entries).

Sub-pathway: (S)-dihydroorotate from bicarbonate
Step 1 of 3: carbamoyl-phosphate synthase (glutamine-hydrolyzing) (EC 6.3.5.5); glutaminase (EC 3.5.1.2). Genes: carA (AMURIS_01173, A0A2K4ZDC2)
  hydrogencarbonate + L-glutamine + 2 ATP + H2O = carbamoyl phosphate + L-glutamate + 2 ADP + phosphate + 2 H(+) [RHEA:18633]
  L-glutamine + H2O = L-glutamate + NH4(+) [RHEA:15889]
Step 1 of 3: carbamoyl-phosphate synthase (glutamine-hydrolyzing) (EC 6.3.5.5); carbamoyl-phosphate synthase (ammonia) (EC 6.3.4.16). Genes: carB_1 (AMURIS_01174, A0A2K4ZDC9), carB_2 (AMURIS_03306, A0A2K4ZJC9)
  hydrogencarbonate + L-glutamine + 2 ATP + H2O = carbamoyl phosphate + L-glutamate + 2 ADP + phosphate + 2 H(+) [RHEA:18633]
  hydrogencarbonate + NH4(+) + 2 ATP = carbamoyl phosphate + 2 ADP + phosphate + 2 H(+) [RHEA:18029]
Step 2 of 3: aspartate carbamoyltransferase (EC 2.1.3.2). Genes: pyrB (AMURIS_02033, A0A2K4ZFS8)
  carbamoyl phosphate + L-aspartate = N-carbamoyl-L-aspartate + phosphate + H(+) [RHEA:20013]
Step 3 of 3: dihydroorotase (EC 3.5.2.3). Genes: pyrC_1 (AMURIS_03470, A0A2K4ZJU4)
  (S)-dihydroorotate + H2O = N-carbamoyl-L-aspartate + H(+) [RHEA:24296]

Sub-pathway: orotate from (S)-dihydroorotate (NAD(+) route)
Step 1 of 1: dihydroorotate dehydrogenase (NAD(+)) (EC 1.3.1.14). Genes: pyrD (AMURIS_03478, A0A2K4ZJT7)
  (S)-dihydroorotate + NAD(+) = orotate + NADH + H(+) [RHEA:13513]
  (S)-dihydroorotate + A = orotate + AH2 [RHEA:18073]

Sub-pathway: UMP from orotate
Step 1 of 2: orotate phosphoribosyltransferase (EC 2.4.2.10). Genes: pyrE (AMURIS_03205, A0A2K4ZJ25)
  orotidine 5'-phosphate + diphosphate = orotate + 5-phospho-alpha-D-ribose 1-diphosphate [RHEA:10380]
Step 2 of 2: orotidine-5'-phosphate decarboxylase (EC 4.1.1.23). Genes: pyrF (AMURIS_02017, A0A2K4ZFS7)
  orotidine 5'-phosphate + H(+) = UMP + CO2 [RHEA:11596]

Not placed at a step:
Other members. Genes: pyrK_2 (AMURIS_03479, A0A2K4ZJU2)
